A KEGG organism pathway
Organism: Gorilla gorilla gorilla (western lowland gorilla) (Eukaryotes > Animals > Mammals > Primates)
Genes are placed on KEGG's reference pathway by orthology. The organism may not use every step.

Interactions and regulation (reference wiring, genes placed by orthology)
- 4-Aminobutanoate activates GABRA6 group (GABRA6, GABRA1, GABRA4, GABRA3, GABRA5, GABRA2, GABRB2, GABRB1, GABRB3, GABRG2, GABRG1, GABRG3, GABRD, GABRE, GABRQ, GABRP, GABRR3, GABRR1, GABRR2) and GABBR2/GABBR1.
- GABBR2/GABBR1 activates GNAI3 group (GNAI3, GNAI1, GNAO1, GNB1, GNB2, GNB3, GNB4, GNB5, GNG2, GNG3, GNG4, GNG5, GNG7, GNG10, GNG11, GNG12, GNG14, GNG13, GNGT1, GNGT2, 109027862 [GNG5], 115936218 [GNG5], 109023336 [GNG10], 109028453 [GNG10]).
- GNAI3 group activates KCNJ6.
- Morphine sulfate (USP)/Morphine hydrochloride hydrate (JP19)/Morphine (BAN) activates OPRM1.
- OPRM1 activates GNAI3 group.
- GNAI3 group activates KCNJ3 group (KCNJ3, KCNJ6, KCNJ9, KCNJ5).
- GNAI3 group inhibits ADCY1 group (ADCY1, ADCY2, ADCY3, ADCY4, ADCY6, ADCY7, ADCY8, ADCY9) and CACNA1A/CACNA1B.
- ADCY1 group activates 3',5'-Cyclic AMP.
- 3',5'-Cyclic AMP activates PRKACG/PRKACB.
- GRK3 group (GRK3, GRK2, GRK4, GRK6, GRK5) activates OPRM1 by phosphorylation.
- OPRM1 activates GNAS/101132215 [GNAS].
- GNAI3 group activates ADCY1 group.
- PRKACG/PRKACB activates GNAI3 group by phosphorylation.
- GNAS/101132215 [GNAS] activates ADCY1 group.
- Dopamine activates DRD1.
- DRD1 activates GNAS/101132215 [GNAS].
- ARRB1/ARRB2 binds OPRM1.
- PRKCA/PRKCB/PRKCG activates ADCY1 group.
- PRKCA/PRKCB/PRKCG activates GNAI3 group by phosphorylation.
- Adenosine activates ADORA1.

Genes
- OPRM1 (101149628): mu-type opioid receptor isoform X5 [K04215]
- DRD1 (101134223): D(1A) dopamine receptor [K04144]
- ADCY1 (101125943): adenylate cyclase type 1 [K08041; EC 4.6.1.1]
- ADCY2 (101141389): adenylate cyclase type 2 [K08042; EC 4.6.1.1]
- ADCY3 (101144031): adenylate cyclase type 3 isoform X4 [K08043; EC 4.6.1.1]
- ADCY4 (101125890): adenylate cyclase type 4 isoform X1 [K08044; EC 4.6.1.1]
- ADCY6 (101139873): adenylate cyclase type 6 [K08046; EC 4.6.1.1]
- ADCY7 (101126268): adenylate cyclase type 7 isoform X1 [K08047; EC 4.6.1.1]
- ADCY8 (101142672): adenylate cyclase type 8 isoform X1 [K08048; EC 4.6.1.1]
- ADCY9 (101145410): adenylate cyclase type 9 [K08049; EC 4.6.1.1]
- SLC32A1 (101128362): vesicular inhibitory amino acid transporter [K15015]
- KCNJ3 (101147418): G protein-activated inward rectifier potassium channel 1 isoform X1 [K04997]
- KCNJ6 (101141898): G protein-activated inward rectifier potassium channel 2 [K05000]
- KCNJ9 (101143654): G protein-activated inward rectifier potassium channel 3 isoform X1 [K05002]
- KCNJ5 (101150659): G protein-activated inward rectifier potassium channel 4 [K04999]
- CACNA1A (101127257): LOW QUALITY PROTEIN: voltage-dependent P/Q-type calcium channel subunit alpha-1A [K04344]
- CACNA1B (101123776): voltage-dependent N-type calcium channel subunit alpha-1B [K04849]
- GABRA6 (101151548): gamma-aminobutyric acid receptor subunit alpha-6 isoform X2 [K05175]
- GABRA1 (101153718): gamma-aminobutyric acid receptor subunit alpha-1 [K05175]
- GABRA4 (101133746): gamma-aminobutyric acid receptor subunit alpha-4 [K05175]
- GABRA3 (101138619): gamma-aminobutyric acid receptor subunit alpha-3 [K05175]
- GABRA5 (101138441): gamma-aminobutyric acid receptor subunit alpha-5 [K05175]
- GABRA2 (101133015): gamma-aminobutyric acid receptor subunit alpha-2 isoform X1 [K05175]
- GABRB2 (101150096): gamma-aminobutyric acid receptor subunit beta-2 isoform X2 [K05181]
- GABRB1 (101136960): gamma-aminobutyric acid receptor subunit beta-1 [K05181]
- GABRB3 (101135864): gamma-aminobutyric acid receptor subunit beta-3 isoform X1 [K05181]
- GABRG2 (101152522): gamma-aminobutyric acid receptor subunit gamma-2 isoform X2 [K05186]
- GABRG1 (101132638): gamma-aminobutyric acid receptor subunit gamma-1 isoform X1 [K05186]
- GABRG3 (101140865): gamma-aminobutyric acid receptor subunit gamma-3 isoform X1 [K05186]
- GABRD (101125604): gamma-aminobutyric acid receptor subunit delta [K05184]
- GABRE (101135671): gamma-aminobutyric acid receptor subunit epsilon [K05185]
- GABRQ (101138983): gamma-aminobutyric acid receptor subunit theta [K05192]
- GABRP (101139058): gamma-aminobutyric acid receptor subunit PI [K05189]
- GABRR3 (101124918): gamma-aminobutyric acid receptor subunit rho-3 [K05190]
- GABRR1 (101135424): gamma-aminobutyric acid receptor subunit rho-1 isoform X2 [K05190]
- GABRR2 (101138347): gamma-aminobutyric acid receptor subunit rho-2 [K05190]
- GABBR2 (101126330): gamma-aminobutyric acid type [K04615]
- GABBR1 (101136130): gamma-aminobutyric acid type [K04615]
- GNAI3 (101125616): guanine nucleotide-binding protein G(i) subunit alpha [K04630]
- GNAI1 (101154597): guanine nucleotide-binding protein G(i) subunit alpha-1 [K04630]
- GNAO1 (101150695): guanine nucleotide-binding protein G(o) subunit alpha isoform X1 [K04534]
- GNB1 (101154353): guanine nucleotide-binding protein G(I)/G(S)/G(T) subunit beta-1 [K04536]
- GNB2 (101139939): guanine nucleotide-binding protein G(I)/G(S)/G(T) subunit beta-2 [K04537]
- GNB3 (101134530): guanine nucleotide-binding protein G(I)/G(S)/G(T) subunit beta-3 [K07825]
- GNB4 (101146603): guanine nucleotide-binding protein subunit beta-4 [K04538]
- GNB5 (101145049): guanine nucleotide-binding protein subunit beta-5 [K04539]
- GNG2 (109025414): guanine nucleotide-binding protein G(I)/G(S)/G(O) subunit gamma-2 isoform X1 [K07826]
- GNG3 (101153772): guanine nucleotide-binding protein G(I)/G(S)/G(O) subunit gamma-3 [K04540]
- GNG4 (101141949): guanine nucleotide-binding protein G(I)/G(S)/G(O) subunit gamma-4 [K04541]
- GNG5 (101138742): guanine nucleotide-binding protein G(I)/G(S)/G(O) subunit gamma-5 isoform X2 [K04542]
- 109027862: guanine nucleotide-binding protein G(I)/G(S)/G(O) subunit gamma-5 [K04542]
- 115936218: guanine nucleotide-binding protein G(I)/G(S)/G(O) subunit gamma-5 [K04542]
- GNG7 (101140639): guanine nucleotide-binding protein G(I)/G(S)/G(O) subunit gamma-7 [K04543]
- 109023336: guanine nucleotide-binding protein G(I)/G(S)/G(O) subunit gamma-10 [K04545]
- GNG10 (101148095): guanine nucleotide-binding protein G(I)/G(S)/G(O) subunit gamma-10 [K04545]
- 109028453: guanine nucleotide-binding protein G(I)/G(S)/G(O) subunit gamma-10 [K04545]
- GNG11 (101139938): guanine nucleotide-binding protein G(I)/G(S)/G(O) subunit gamma-11 [K04546]
- GNG12 (101147632): guanine nucleotide-binding protein G(I)/G(S)/G(O) subunit gamma-12 [K04347]
- GNG14 (101139427): LOW QUALITY PROTEIN: putative guanine nucleotide-binding protein G(I)/G(S)/G(O) subunit gamma-14 [K04347]
- GNG13 (101133147): guanine nucleotide-binding protein G(I)/G(S)/G(O) subunit gamma-13 [K04547]
- GNGT1 (101139212): guanine nucleotide-binding protein G(T) subunit gamma-T1 [K04548]
- GNGT2 (101134560): guanine nucleotide-binding protein G(I)/G(S)/G(O) subunit gamma-T2 [K04549]
- 101132215: neuroendocrine secretory protein 55 [K04632]
- GNAS (109023045): guanine nucleotide-binding protein G(s) subunit alpha isoform X10 [K04632]
- GRK3 (101148325): beta-adrenergic receptor kinase 2 isoform X1 [K00910; EC 2.7.11.15]
- GRK2 (101140574): beta-adrenergic receptor kinase 1 [K00910; EC 2.7.11.15]
- GRK4 (101148767): G protein-coupled receptor kinase 4 isoform X10 [K08291; EC 2.7.11.16]
- GRK6 (101125204): G protein-coupled receptor kinase 6 isoform X1 [K08291; EC 2.7.11.16]
- GRK5 (101142802): G protein-coupled receptor kinase 5 isoform X1 [K08291; EC 2.7.11.16]
- ARRB1 (101151376): beta-arrestin-1 isoform X3 [K04439]
- ARRB2 (101130862): beta-arrestin-2 isoform X1 [K04439]
- PRKCA (101124828): protein kinase [K02677; EC 2.7.11.13]
- PRKCB (101150691): protein kinase [K19662; EC 2.7.11.13]
- PRKCG (101139074): protein kinase [K19663; EC 2.7.11.13]
- PRKACG (101151469): cAMP-dependent protein kinase catalytic subunit gamma [K04345; EC 2.7.11.11]
- PRKACB (101134260): cAMP-dependent protein kinase catalytic subunit beta isoform X1 [K04345; EC 2.7.11.11]
- PDE1C (101148565): calcium/calmodulin-dependent 3',5'-cyclic nucleotide phosphodiesterase 1C isoform X2 [K13755; EC 3.1.4.17]
- PDE1A (101144290): calcium/calmodulin-dependent 3',5'-cyclic nucleotide phosphodiesterase 1A isoform X8 [K13755; EC 3.1.4.17]
- PDE1B (101140226): calcium/calmodulin-dependent 3',5'-cyclic nucleotide phosphodiesterase 1B isoform X1 [K13755; EC 3.1.4.17]
- PDE2A (101128293): cGMP-dependent 3',5'-cyclic phosphodiesterase isoform X3 [K18283; EC 3.1.4.17]
- PDE3A (101125638): cGMP-inhibited 3',5'-cyclic phosphodiesterase [K19021; EC 3.1.4.17]
- PDE3B (101149202): cGMP-inhibited 3',5'-cyclic phosphodiesterase [K13296; EC 3.1.4.17]
- PDE4B (101139726): cAMP-specific 3',5'-cyclic phosphodiesterase 4B isoform X1 [K13293; EC 3.1.4.53]
- PDE4C (101136008): cAMP-specific 3',5'-cyclic phosphodiesterase 4C isoform X1 [K13293; EC 3.1.4.53]
- PDE4D (101126994): cAMP-specific 3',5'-cyclic phosphodiesterase 4D isoform X4 [K13293; EC 3.1.4.53]
- PDE7B (101141144): cAMP-specific 3',5'-cyclic phosphodiesterase 7B isoform X2 [K18436; EC 3.1.4.53]
- PDE7A (109023025): high affinity cAMP-specific 3',5'-cyclic phosphodiesterase 7A isoform X2 [K18436; EC 3.1.4.53]
- PDE8B (101149020): high affinity cAMP-specific and IBMX-insensitive 3',5'-cyclic phosphodiesterase 8B isoform X5 [K18437; EC 3.1.4.53]
- PDE8A (101124565): high affinity cAMP-specific and IBMX-insensitive 3',5'-cyclic phosphodiesterase 8A isoform X1 [K18437; EC 3.1.4.53]
- PDE11A (101150404): dual 3',5'-cyclic-AMP and -GMP phosphodiesterase 11A isoform X1 [K13298; EC 3.1.4.17, 3.1.4.35]
- ADORA1 (101140567): adenosine receptor A1 isoform X2 [K04265]

Compounds on the reference map, across all species
AMP; Calcium cation; Adenosine; Potassium cation; 4-Aminobutanoate; 3',5'-Cyclic AMP; Cl-; Dopamine

This pathway is Morphine addiction - Gorilla gorilla gorilla (western lowland gorilla).
KEGG pathway ggo05032
Class: Human Diseases > Substance dependence

Morphine is an alkaloid from the plant extracts of opium poppy. Although morphine is highly effective for the treatment of pain, it is also known to be intensely addictive. We now know that the most important brain-reward circuit involves dopamine (DA) -containing neurons in the ventral tegmental area (VTA) of the midbrain and their target areas in the limbic forebrain, in particular, the nucleus accumbens (NAc) and frontal regions of cerebral cortex. Morphine can cause indirect excitation of VTA dopamine neurons by reducing inhibitory synaptic transmission mediated by GABAergic neurons. The chronic use of morphine is characterized by adaptive changes in neurons and neuronal communication; such adaptations (e.g., 'superactivation' of adenylyl cyclase) must underlie altered behaviour associated with morphine dependence and withdrawal syndrome, as well as drug-induced craving and relapse to drug use.

Related pathways
- GABAergic synapse; Dopaminergic synapse
